Protein lipoylation via exogenous pathway in Sphingobacterium siyangense

Class: Protein modification. Proteins placed by automatic annotation (unreviewed entries).

Sub-pathway: protein N(6)-(lipoyl)lysine from lipoate
Step 1 of 2: lipoate--protein ligase (EC 6.3.1.20). Genes: BCY89_09280 (A0A420FQ51)
  L-lysyl-[lipoyl-carrier protein] + (R)-lipoate + ATP = N(6)-[(R)-lipoyl]-L-lysyl-[lipoyl-carrier protein] + AMP + diphosphate + H(+) [RHEA:49288]
